# Photosynthesis > photophosphorylation > photosystem II > assembly > assembly factor (Psb29)

Organism: Ceratophyllum demersum
Source: MapMan bin assignment (PLAZA 5.0)

Genes assigned to this bin (2):
- CDE05G0433
- CDE05G0437

Identifier: 1.1.1.3.10
Parent bin: Photosynthesis > photophosphorylation > photosystem II > assembly
